Peptidoglycan biosynthesis in Arthrobotrys flagrans

Class: Cell wall biogenesis. Proteins placed by automatic annotation (unreviewed entries).

Member: UDP-N-acetylmuramate dehydrogenase (EC 1.3.1.98). Genes: DFL_008464 (A0A436ZNU4)
  UDP-N-acetyl-alpha-D-muramate + NADP(+) = UDP-N-acetyl-3-O-(1-carboxyvinyl)-alpha-D-glucosamine + NADPH + H(+) [RHEA:12248]
Member: UDP-N-acetylmuramate--L-alanine ligase (EC 6.3.2.8). Genes: DFL_005249 (A0A437A737)
  UDP-N-acetyl-alpha-D-muramate + L-alanine + ATP = UDP-N-acetyl-alpha-D-muramoyl-L-alanine + ADP + phosphate + H(+) [RHEA:23372]
Other members. Genes: DFL_005250 (A0A437A7V6)
